3-deoxy-D-manno-octulosonate biosynthesis in Hylemonella gracilis ATCC 19624

Class: Carbohydrate biosynthesis. Proteins placed by automatic annotation (unreviewed entries).

Sub-pathway: 3-deoxy-D-manno-octulosonate from D-ribulose 5-phosphate
Step 2 of 3: 3-deoxy-8-phosphooctulonate synthase (EC 2.5.1.55). Genes: kdsA (HGR_11855, F3KV84)
  D-arabinose 5-phosphate + phosphoenolpyruvate + H2O = 3-deoxy-alpha-D-manno-2-octulosonate-8-phosphate + phosphate [RHEA:14053]
